(R)-mevalonate biosynthesis in Allomyces macrogynus ATCC 38327

Class: Metabolic intermediate biosynthesis. Proteins placed by automatic annotation (unreviewed entries).

Sub-pathway: (R)-mevalonate from acetyl-CoA
Step 3 of 3: hydroxymethylglutaryl-CoA reductase (NADPH) (EC 1.1.1.34). Genes: AMAG_18822 (A0A0L0SI36), AMAG_08322 (A0A0L0SKS3)
  (R)-mevalonate + 2 NADP(+) + CoA = (3S)-3-hydroxy-3-methylglutaryl-CoA + 2 NADPH + 2 H(+) [RHEA:15989]
